# Autophagy - other - Nomascus leucogenys (northern white-cheeked gibbon)
KEGG pathway nle04136
Organism: Nomascus leucogenys (northern white-cheeked gibbon) (Eukaryotes > Animals > Mammals > Primates)
Genes are placed on KEGG's reference pathway by orthology. The organism may not use every step.
Class: Cellular Processes > Transport and catabolism

Autophagy is a degradative pathway for the removal of cytoplasmic materials in eukaryotic cells, and is characterized by the formation of a double-membrane structure called the autophagosome, either in a housekeeping capacity or during stress and senescence. The process of autophagy could be divided into several stages: induction, vesicle nucleation, elongation and closure, and fusion and digestion. Most essential autophagic machineries are conserved throughout eukaryotes (see map04140 for animals and map04138 for fungi). This map is for other eukaryotes including plants and protists, where autophagy related genes (ATGs) play similar roles in the life cycle. However, autophagy has been relatively less studied in lower eukaryotes.

Interactions and regulation (reference wiring, genes placed by orthology):
Key: -> activation, -| inhibition, => induced expression, =| repressed expression, --- binding, -+- dissociation, ..> indirect effect, -/- lost interaction, ... state change.
RPTOR --- MTOR
MTOR --- MLST8
the complex of RPTOR + MTOR + MLST8 -| the complex of ULK2/115838242 [ULK2] + ATG13 + ATG101/100584377 [ATG101] (phosphorylation)
the complex of RPTOR + MTOR + MLST8 -> IGBP1
IGBP1 -> PPP2CB/PPP2CA
PPP2CB/PPP2CA -| the complex of ULK2/115838242 [ULK2] + ATG13 + ATG101/100584377 [ATG101] (dephosphorylation)
ULK2/115838242 [ULK2] -> ATG13
ATG13 --- ATG101/100584377 [ATG101]
PIK3C3 -> 1-Phosphatidyl-D-myo-inositol (phosphorylation)
ATG10 -> ATG12
ATG5 --- ATG12
ATG16L1 --- the complex of ATG12 + ATG5
the complex of ATG16L1 + ATG12 + ATG5 -> GABARAP group (GABARAP, GABARAPL2, GABARAPL1, 100595852 [GABARAP]) (indirect effect)
the complex of ATG16L1 + ATG12 + ATG5 -> ATG3
ATG3 -> GABARAP group
ATG4A group (ATG4A, ATG4D, ATG4C, ATG4B) -> GABARAP group
ATG4A group -| the complex of GABARAP group + Phosphatidylethanolamine
ATG7 -> ATG12; GABARAP group

Genes:
PIK3C3 (100584840): phosphatidylinositol 3-kinase catalytic subunit type 3 isoform X1 [K00914; EC 2.7.1.137]
PPP2CB (100585393): serine/threonine-protein phosphatase 2A catalytic subunit beta isoform [K04382; EC 3.1.3.16]
PPP2CA (100596525): serine/threonine-protein phosphatase 2A catalytic subunit alpha isoform [K04382; EC 3.1.3.16]
MTOR (100594291): serine/threonine-protein kinase mTOR isoform X1 [K07203; EC 2.7.11.1]
RPTOR (100587259): regulatory-associated protein of mTOR [K07204]
MLST8 (100605899): target of rapamycin complex subunit LST8 isoform X1 [K08266]
ULK2 (100595140): serine/threonine-protein kinase ULK2 [K08269; EC 2.7.11.1]
115838242: serine/threonine-protein kinase ULK2-like [K08269; EC 2.7.11.1]
ATG13 (100598875): autophagy-related protein 13 [K08331]
PIK3R4 (100603428): phosphoinositide 3-kinase regulatory subunit 4 isoform X1 [K08333; EC 2.7.11.1]
100602197: beclin-2 [K08334]
BECN1 (100605745): beclin-1 isoform X1 [K08334]
BECN2 (115835078): beclin-2 [K08334]
ATG12 (100595697): ubiquitin-like protein ATG12 [K08336]
ATG7 (100580834): ubiquitin-like modifier-activating enzyme ATG7 [K08337]
ATG5 (100585694): autophagy-related protein 5 [K08339]
GABARAP (100586489): GABA(A) receptor-associated protein [K08341]
100595852: GABA(A) receptor-associated protein [K08341]
GABARAPL2 (100605176): GABA(A) receptor-associated protein [K08341]
GABARAPL1 (100605322): GABA(A) receptor-associated protein [K08341]
ATG4A (100585579): cysteine protease ATG4A isoform X1 [K08342; EC 3.4.22.-]
ATG4D (100589117): cysteine protease ATG4D isoform X1 [K08342; EC 3.4.22.-]
ATG4C (100594468): cysteine protease ATG4C isoform X1 [K08342; EC 3.4.22.-]
ATG4B (100596743): cysteine protease ATG4B [K08342; EC 3.4.22.-]
ATG3 (100587378): ubiquitin-like-conjugating enzyme ATG3 [K08343]
IGBP1 (100580086): immunoglobulin-binding protein 1 [K17606]
ATG10 (100591509): ubiquitin-like-conjugating enzyme ATG10 [K17888]
ATG16L1 (100599327): autophagy-related protein 16-1 [K17890]
ATG2B (100600880): autophagy-related protein 2 [K17906]
ATG2A (100601999): autophagy-related protein 2 [K17906]
ATG9A (100583196): autophagy-related protein 9 [K17907]
ATG9B (100598922): autophagy-related protein 9 [K17907]
WIPI1 (100588327): autophagy-related protein 18 [K17908]
WIPI2 (100595693): autophagy-related protein 18 [K17908]
100584377: autophagy-related protein 101 [K19730]
ATG101 (100605576): autophagy-related protein 101 [K19730]
